Organism: Paraglaciecola hydrolytica. Proteins placed by automatic annotation (unreviewed entries).

Other members. Genes: AX660_18210 (A0A135ZZB4)

Pathway: osmoregulated periplasmic glucan (OPG) biosynthesis (glycan metabolism) in Paraglaciecola hydrolytica.
